A KEGG organism pathway
Organism: Treponema rectale (Prokaryotes > Bacteria > Spirochaetota > Treponema)
The steps and any description are KEGG's general ones. This genome's genes are matched to them by orthology.

Reaction sequence 1
(1) L-Serine => O-Acetyl-L-serine. L-Serine + Acetyl-CoA <=> O-Acetyl-L-serine + CoA (R00586, EC 2.3.1.30). Catalysed by serine O-acetyltransferase: DYE49_02800.
(2) O-Acetyl-L-serine + Hydrogen sulfide => L-Cysteine. O-Acetyl-L-serine + Hydrogen sulfide <=> L-Cysteine + Acetate (R00897, EC 2.5.1.47). Catalysed by cysteine synthase: cysK (DYE49_02805), cysK (DYE49_05885).

Further reactions
* 3'-Phosphoadenylyl sulfate => Adenylyl sulfate. 3'-Phosphoadenylyl sulfate + H2O <=> Adenylyl sulfate + Orthophosphate (R00508, EC 3.1.3.7). Catalysed by bifunctional oligoribonuclease and PAP phosphatase NrnA: DYE49_01235, DYE49_04865.
* L-Homoserine => O-Succinyl-L-homoserine. Succinyl-CoA + L-Homoserine <=> CoA + O-Succinyl-L-homoserine (R01777, EC 2.3.1.46). Catalysed by homoserine O-succinyltransferase/O-acetyltransferase: DYE49_08245.

Name of this pathway: Sulfur metabolism - Treponema rectale
KEGG pathway trc00920
Class: Metabolism > Energy metabolism

Sulfur is an essential element for life and the metabolism of organic sulfur compounds plays an important role in the global sulfur cycle. Sulfur occurs in various oxidation states ranging from +6 in sulfate to -2 in sulfide (H2S). Sulfate reduction can occur in both an energy consuming assimilatory pathway and an energy producing dissimilatory pathway. The assimilatory pathway, which is found in a wide range of organisms, produces reduced sulfur compounds for the biosynthesis of S-containing amino acids and does not lead to direct excretion of sulfide. In the dissimilatory pathway, which is restricted to obligatory anaerobic bacterial and archaeal lineages, sulfate (or sulfur) is the terminal electron acceptor of the respiratory chain producing large quantities of inorganic sulfide. Both pathways start from the activation of sulfate by reaction with ATP to form adenylyl sulfate (APS). In the assimilatory pathway APS is converted to 3'-phosphoadenylyl sulfate (PAPS) and then reduced to sulfite, and sulfite is further reduced to sulfide by the assimilatory sulfite reductase. In the dissimilatory pathway APS is directly reduced to sulfite, and sulfite is further reduced to sulfide by the dissimilatory sulfite reductase. The capacity for oxidation of sulfur is quite widespread among bacteria and archaea, comprising phototrophs and chemolithoautotrophs. The SOX (sulfur-oxidation) system is a well-known sulfur oxidation pathway and is found in both photosynthetic and non-photosynthetic sulfur-oxidizing bacteria. Green sulfur bacteria and purple sulfur bacteria carry out anoxygenic photosynthesis with reduced sulfur compounds such as sulfide and elemental sulfur, as well as thiosulfate (in some species with the SOX system), as the electron donor for photoautotrophic growth. In some chemolithoautotrophic sulfur oxidizers (such as Thiobacillus denitrificans), it has been suggested that dissimilatory sulfur reduction enzymes operate in the reverse direction, forming a sulfur oxidation pathway from sulfite to APS and then to sulfate.

Modules complete in this genome
* Cysteine biosynthesis, serine => cysteine (M00021)
